Tryptophan metabolism in Proteiniphilum acetatigenes DSM 18083
Subsystem of AGORA2 Proteiniphilum acetatigenes DSM 18083, a genome-scale metabolic model of Proteiniphilum acetatigenes DSM 18083, version 2.01. It holds 9 reactions and 9 genes.
Reactions are grouped by the subsystem they have in other AGORA2 strains.

1. anthranilate synthase, EC 4.1.3.27
   chorismate + L-glutamine => anthranilate + L-glutamate + H+ + Pyruvate  (cytoplasm)
   Genes: F597_RS0109190 and F597_RS0109185

2. anthranilate phosphoribosyltransferase, EC 2.4.2.18
   anthranilate + 5-Phospho-alpha-D-ribose 1-diphosphate => Diphosphate + N-(5-Phospho-D-ribosyl)anthranilate  (cytoplasm)
   Genes: F597_RS0109180

3. phosphoribosylanthranilate isomerase, EC 5.3.1.24
   N-(5-Phospho-D-ribosyl)anthranilate <=> 1-(2-Carboxyphenylamino)-1-deoxy-D-ribulose 5-phosphate  (cytoplasm)
   Genes: F597_RS0109170

4. indole-3-glycerol-phosphate synthase, EC 4.1.1.48
   1-(2-Carboxyphenylamino)-1-deoxy-D-ribulose 5-phosphate + H+ => C-(3-Indolyl)-glycerol 3-phosphate + CO2 + H2O  (cytoplasm)
   Genes: F597_RS0109175

5. tryptophan synthase (indoleglycerol phosphate), EC 4.2.1.20
   C-(3-Indolyl)-glycerol 3-phosphate + L-serine => Glyceraldehyde 3-phosphate + H2O + L-tryptophan  (cytoplasm)
   Genes: F597_RS0109195 and F597_RS0109165

6. (1S,2R)-1-C-(indol-3-yl)glycerol 3-phosphate, EC 4.2.1.20
   C-(3-Indolyl)-glycerol 3-phosphate <=> Glyceraldehyde 3-phosphate + Indole  (cytoplasm)
   Genes: F597_RS0109195 and F597_RS0109165

7. tryptophan synthase (indole), EC 4.2.1.122, 4.2.1.20
   Indole + L-serine => H2O + L-tryptophan  (cytoplasm)
   Genes: F597_RS0109165 and F597_RS0109195

8. Tryptophanase (L-tryptophan) irreversible
   H2O + L-tryptophan => Indole + Ammonium + Pyruvate  (cytoplasm)
   Genes: F597_RS0110775 or F597_RS0105215

9. anthranilate synthase 2, EC 4.1.3.27
   chorismate + Ammonium => anthranilate + H2O + H+ + Pyruvate  (cytoplasm)
   Genes: F597_RS0109185 and F597_RS0109190

Genes: F597_RS0109180, F597_RS0109190, F597_RS0109185, F597_RS0109175, F597_RS0109170, F597_RS0110775, F597_RS0105215, F597_RS0109195, F597_RS0109165